ADAM17: predicted functional interactions
Reactome functional interaction network. Organism: Homo sapiens.

ADAM17 has a predicted functional interaction (classifier score) with ITGB1 (0.89), JAG1 (0.89), MAPK1 (0.90).